Organism: Cajanus cajan
Source: PlantRegMap
Method: promoter motif matches that lie in conserved elements or pass the FunTFBS conservation filter

Targets with a functional binding site (FunTFBS) (95):
C.cajan_00057, C.cajan_00161, C.cajan_01044, C.cajan_01634, C.cajan_02394, C.cajan_02680, C.cajan_03475, C.cajan_03978, C.cajan_04008, C.cajan_04393, C.cajan_04493, C.cajan_04714, C.cajan_05022, C.cajan_05542, C.cajan_05939, C.cajan_06252, C.cajan_06465, C.cajan_06743, C.cajan_07256, C.cajan_07279, C.cajan_07605, C.cajan_07828, C.cajan_08044, C.cajan_08179, C.cajan_08335,
C.cajan_08990, C.cajan_09178, C.cajan_09232, C.cajan_09815, C.cajan_10830, C.cajan_12910, C.cajan_14327, C.cajan_14927, C.cajan_16770, C.cajan_16824, C.cajan_16916, C.cajan_18044, C.cajan_18078, C.cajan_18602, C.cajan_18837, C.cajan_19400, C.cajan_19472, C.cajan_19800, C.cajan_20544, C.cajan_20965, C.cajan_21095, C.cajan_21197, C.cajan_21451, C.cajan_22140, C.cajan_22694,
C.cajan_22794, C.cajan_22917, C.cajan_23448, C.cajan_23822, C.cajan_24152, C.cajan_24313, C.cajan_24999, C.cajan_25760, C.cajan_26783, C.cajan_27141, C.cajan_27163, C.cajan_27594, C.cajan_27785, C.cajan_29165, C.cajan_29482, C.cajan_30351, C.cajan_30492, C.cajan_30940, C.cajan_31080, C.cajan_32145, C.cajan_32420, C.cajan_32496, C.cajan_34739, C.cajan_34953, C.cajan_35049,
C.cajan_36003, C.cajan_36154, C.cajan_36155, C.cajan_37129, C.cajan_37671, C.cajan_38819, C.cajan_38884, C.cajan_39104, C.cajan_39168, C.cajan_39312, C.cajan_39527, C.cajan_40041, C.cajan_40242, C.cajan_41327, C.cajan_41442, C.cajan_41694, C.cajan_42963, C.cajan_43384, C.cajan_46271, C.cajan_48159

Targets with a motif in a conserved element (741):
C.cajan_10114, C.cajan_45347, C.cajan_04463, C.cajan_22736, C.cajan_32277, C.cajan_42546, C.cajan_30946, C.cajan_29901, C.cajan_07650, C.cajan_05404, C.cajan_16504, C.cajan_33687, C.cajan_38315, C.cajan_10095, C.cajan_24392, C.cajan_41651, C.cajan_06187, C.cajan_05300, C.cajan_36785, C.cajan_25093, C.cajan_07628, C.cajan_13483, C.cajan_05260, C.cajan_27644, C.cajan_01927,
C.cajan_32492, C.cajan_39852, C.cajan_02157, C.cajan_20118, C.cajan_03521, C.cajan_06371, C.cajan_20520, C.cajan_23323, C.cajan_06835, C.cajan_10987, C.cajan_27034, C.cajan_33768, C.cajan_29851, C.cajan_01123, C.cajan_01876, C.cajan_07411, C.cajan_03705, C.cajan_09536, C.cajan_06692, C.cajan_02913, C.cajan_01533, C.cajan_01788, C.cajan_37710, C.cajan_35549, C.cajan_05982,
C.cajan_32508, C.cajan_31456, C.cajan_15325, C.cajan_11947, C.cajan_14567, C.cajan_31003, C.cajan_20620, C.cajan_13590, C.cajan_05060, C.cajan_27664, C.cajan_00317, C.cajan_07390, C.cajan_03513, C.cajan_22707, C.cajan_10967, C.cajan_39518, C.cajan_02746, C.cajan_31642, C.cajan_13851, C.cajan_24148, C.cajan_24662, C.cajan_45853, C.cajan_42381, C.cajan_11290, C.cajan_31754,
C.cajan_10923, C.cajan_35378, C.cajan_18215, C.cajan_07243, C.cajan_08051, C.cajan_42907, C.cajan_22303, C.cajan_45543, C.cajan_44080, C.cajan_21374, C.cajan_27178, C.cajan_20105, C.cajan_07648, C.cajan_02151, C.cajan_17057, C.cajan_13679, C.cajan_25248, C.cajan_12898, C.cajan_11610, C.cajan_22529, C.cajan_01050, C.cajan_03158, C.cajan_15324, C.cajan_44560, C.cajan_24338,
C.cajan_05106, C.cajan_08408, C.cajan_15996, C.cajan_10942, C.cajan_39888, C.cajan_06764, C.cajan_24979, C.cajan_10012, C.cajan_38966, C.cajan_14452, C.cajan_27929, C.cajan_34044, C.cajan_12390, C.cajan_18769, C.cajan_21379, C.cajan_03925, C.cajan_21827, C.cajan_19165, C.cajan_10706, C.cajan_21069, C.cajan_06885, C.cajan_40694, C.cajan_34131, C.cajan_14254, C.cajan_01578,
C.cajan_08963, C.cajan_43854, C.cajan_33325, C.cajan_07189, C.cajan_30524, C.cajan_00789, C.cajan_36768, C.cajan_00686, C.cajan_04379, C.cajan_35450, C.cajan_48145, C.cajan_17862, C.cajan_34550, C.cajan_03451, C.cajan_29175, C.cajan_40906, C.cajan_46138, C.cajan_05462, C.cajan_15498, C.cajan_03089, C.cajan_10956, C.cajan_33311, C.cajan_02501, C.cajan_36755, C.cajan_21644,
C.cajan_28986, C.cajan_01837, C.cajan_13135, C.cajan_32582, C.cajan_23103, C.cajan_30586, C.cajan_06998, C.cajan_09769, C.cajan_13017, C.cajan_24776, C.cajan_13301, C.cajan_17079, C.cajan_06561, C.cajan_05620, C.cajan_05315, C.cajan_26197, C.cajan_22611, C.cajan_01801, C.cajan_15763, C.cajan_03656, C.cajan_04967, C.cajan_38539, C.cajan_22069, C.cajan_16386, C.cajan_01728,
C.cajan_12821, C.cajan_39193, C.cajan_39686, C.cajan_40264, C.cajan_03951, C.cajan_01355, C.cajan_36097, C.cajan_39045, C.cajan_08004, C.cajan_07043, C.cajan_20519, C.cajan_01657, C.cajan_12750, C.cajan_48074, C.cajan_30639, C.cajan_24084, C.cajan_26948, C.cajan_21438, C.cajan_00170, C.cajan_01043, C.cajan_26672, C.cajan_05321, C.cajan_35219, C.cajan_18114, C.cajan_41738,
C.cajan_18577, C.cajan_31147, C.cajan_24657, C.cajan_15208, C.cajan_11343, C.cajan_23366, C.cajan_22673, C.cajan_33230, C.cajan_04434, C.cajan_04052, C.cajan_16458, C.cajan_23124, C.cajan_29420, C.cajan_01514, C.cajan_27223, C.cajan_06260, C.cajan_11315, C.cajan_19968, C.cajan_16718, C.cajan_16557, C.cajan_13670, C.cajan_23242, C.cajan_07384, C.cajan_03972, C.cajan_31675,
C.cajan_12975, C.cajan_27302, C.cajan_15214, C.cajan_08071, C.cajan_25558, C.cajan_22782, C.cajan_18567, C.cajan_11114, C.cajan_00411, C.cajan_11040, C.cajan_37745, C.cajan_05565, C.cajan_22430, C.cajan_17620, C.cajan_25433, C.cajan_37109, C.cajan_18875, C.cajan_18524, C.cajan_03189, C.cajan_13863, C.cajan_37499, C.cajan_24332, C.cajan_15346, C.cajan_33924, C.cajan_12063,
C.cajan_35563, C.cajan_19449, C.cajan_02587, C.cajan_22256, C.cajan_11581, C.cajan_29060, C.cajan_00404, C.cajan_17753, C.cajan_05258, C.cajan_21641, C.cajan_06878, C.cajan_28099, C.cajan_10501, C.cajan_08137, C.cajan_17768, C.cajan_18910, C.cajan_33680, C.cajan_16919, C.cajan_23501, C.cajan_13005, C.cajan_45898, C.cajan_00062, C.cajan_38304, C.cajan_07024, C.cajan_02775,
C.cajan_17073, C.cajan_07714, C.cajan_47797, C.cajan_09774, C.cajan_12546, C.cajan_36398, C.cajan_13674, C.cajan_35072, C.cajan_05430, C.cajan_16193, C.cajan_14646, C.cajan_00347, C.cajan_29414, C.cajan_24676, C.cajan_14529, C.cajan_32801, C.cajan_32270, C.cajan_20294, C.cajan_08039, C.cajan_11534, C.cajan_23930, C.cajan_32087, C.cajan_14523, C.cajan_46802, C.cajan_20398,
C.cajan_08151, C.cajan_13650, C.cajan_32960, C.cajan_03652, C.cajan_05722, C.cajan_08192, C.cajan_40969, C.cajan_12691, C.cajan_23518, C.cajan_16073, C.cajan_44474, C.cajan_29754, C.cajan_28047, C.cajan_17992, C.cajan_02246, C.cajan_28134, C.cajan_05612, C.cajan_11227, C.cajan_12650, C.cajan_13368, C.cajan_08962, C.cajan_05241, C.cajan_26556, C.cajan_20931, C.cajan_02618,
C.cajan_23916, C.cajan_21311, C.cajan_07019, C.cajan_18853, C.cajan_13997, C.cajan_05314, C.cajan_29377, C.cajan_22125, C.cajan_18979, C.cajan_22489, C.cajan_13313, C.cajan_35201, C.cajan_19605, C.cajan_18783, C.cajan_09242, C.cajan_02360, C.cajan_39059, C.cajan_23505, C.cajan_14446, C.cajan_40167, C.cajan_33373, C.cajan_06666, C.cajan_16722, C.cajan_32469, C.cajan_22971,
C.cajan_31579, C.cajan_04444, C.cajan_02249, C.cajan_42068, C.cajan_05245, C.cajan_45241, C.cajan_00598, C.cajan_23790, C.cajan_39923, C.cajan_08465, C.cajan_15416, C.cajan_04259, C.cajan_06671, C.cajan_24935, C.cajan_24832, C.cajan_19720, C.cajan_28088, C.cajan_25450, C.cajan_33869, C.cajan_13085, C.cajan_01389, C.cajan_09791, C.cajan_34204, C.cajan_30984, C.cajan_18502,
C.cajan_01550, C.cajan_12516, C.cajan_22439, C.cajan_41519, C.cajan_47870, C.cajan_18191, C.cajan_22807, C.cajan_07964, C.cajan_32491, C.cajan_32275, C.cajan_40896, C.cajan_01529, C.cajan_11983, C.cajan_46364, C.cajan_05617, C.cajan_13076, C.cajan_18216, C.cajan_13246, C.cajan_23378, C.cajan_47004, C.cajan_21343, C.cajan_16492, C.cajan_10809, C.cajan_09330, C.cajan_44469,
C.cajan_25967, C.cajan_30904, C.cajan_42102, C.cajan_02242, C.cajan_13874, C.cajan_20466, C.cajan_34004, C.cajan_37496, C.cajan_20163, C.cajan_03939, C.cajan_18159, C.cajan_26842, C.cajan_06890, C.cajan_21760, C.cajan_07112, C.cajan_03456, C.cajan_29830, C.cajan_00793, C.cajan_10599, C.cajan_22784, C.cajan_41472, C.cajan_06735, C.cajan_15754, C.cajan_31962, C.cajan_29928,
C.cajan_05769, C.cajan_23882, C.cajan_30478, C.cajan_23317, C.cajan_39782, C.cajan_30643, C.cajan_23957, C.cajan_34053, C.cajan_17192, C.cajan_22548, C.cajan_40068, C.cajan_30777, C.cajan_36281, C.cajan_05467, C.cajan_24331, C.cajan_20937, C.cajan_24652, C.cajan_07383, C.cajan_39984, C.cajan_33682, C.cajan_28913, C.cajan_25876, C.cajan_04484, C.cajan_09808, C.cajan_15360,
C.cajan_28970, C.cajan_36126, C.cajan_11375, C.cajan_03632, C.cajan_34779, C.cajan_19005, C.cajan_31325, C.cajan_07163, C.cajan_16883, C.cajan_16338, C.cajan_17670, C.cajan_00296, C.cajan_10207, C.cajan_19715, C.cajan_00569, C.cajan_02508, C.cajan_01638, C.cajan_33872, C.cajan_19574, C.cajan_09725, C.cajan_20487, C.cajan_12486, C.cajan_00249, C.cajan_23245, C.cajan_00333,
C.cajan_07624, C.cajan_06524, C.cajan_06819, C.cajan_13070, C.cajan_14934, C.cajan_09454, C.cajan_19939, C.cajan_36707, C.cajan_25872, C.cajan_10563, C.cajan_12080, C.cajan_18536, C.cajan_22492, C.cajan_13031, C.cajan_13162, C.cajan_25608, C.cajan_01858, C.cajan_22868, C.cajan_29278, C.cajan_13236, C.cajan_25030, C.cajan_01718, C.cajan_35221, C.cajan_03190, C.cajan_12170,
C.cajan_30095, C.cajan_33119, C.cajan_01952, C.cajan_37777, C.cajan_30588, C.cajan_09618, C.cajan_03318, C.cajan_32930, C.cajan_16801, C.cajan_24072, C.cajan_37348, C.cajan_22891, C.cajan_24782, C.cajan_05970, C.cajan_06962, C.cajan_06940, C.cajan_34219, C.cajan_37540, C.cajan_35689, C.cajan_28153, C.cajan_43382, C.cajan_05557, C.cajan_32559, C.cajan_19427, C.cajan_16474,
C.cajan_30654, C.cajan_17017, C.cajan_28168, C.cajan_25871, C.cajan_23205, C.cajan_41970, C.cajan_30166, C.cajan_24870, C.cajan_44293, C.cajan_25334, C.cajan_19442, C.cajan_02171, C.cajan_26248, C.cajan_16247, C.cajan_05452, C.cajan_00332, C.cajan_02990, C.cajan_19451, C.cajan_02444, C.cajan_44313, C.cajan_22497, C.cajan_13832, C.cajan_11516, C.cajan_39567, C.cajan_25520,
C.cajan_32597, C.cajan_17101, C.cajan_36596, C.cajan_12188, C.cajan_27976, C.cajan_22535, C.cajan_25333, C.cajan_25555, C.cajan_01701, C.cajan_01372, C.cajan_36580, C.cajan_26139, C.cajan_01974, C.cajan_10286, C.cajan_07472, C.cajan_34798, C.cajan_20817, C.cajan_28061, C.cajan_16074, C.cajan_10772, C.cajan_12890, C.cajan_10204, C.cajan_15286, C.cajan_28073, C.cajan_46447,
C.cajan_22672, C.cajan_18566, C.cajan_16749, C.cajan_23255, C.cajan_28285, C.cajan_41571, C.cajan_34134, C.cajan_11597, C.cajan_22446, C.cajan_42467, C.cajan_38326, C.cajan_31654, C.cajan_39719, C.cajan_36846, C.cajan_03769, C.cajan_20995, C.cajan_00816, C.cajan_24663, C.cajan_07022, C.cajan_20607, C.cajan_02872, C.cajan_09573, C.cajan_25301, C.cajan_05039, C.cajan_46307,
C.cajan_14467, C.cajan_07588, C.cajan_46946, C.cajan_12994, C.cajan_06838, C.cajan_18993, C.cajan_11730, C.cajan_16901, C.cajan_08346, C.cajan_39403, C.cajan_27538, C.cajan_19916, C.cajan_07301, C.cajan_21837, C.cajan_31673, C.cajan_32137, C.cajan_00429, C.cajan_40077, C.cajan_04929, C.cajan_38403, C.cajan_35218, C.cajan_34717, C.cajan_26138, C.cajan_23949, C.cajan_29110,
C.cajan_16049, C.cajan_13749, C.cajan_36151, C.cajan_07033, C.cajan_41604, C.cajan_21820, C.cajan_08072, C.cajan_09802, C.cajan_22366, C.cajan_34666, C.cajan_08007, C.cajan_41498, C.cajan_17624, C.cajan_46462, C.cajan_35878, C.cajan_15076, C.cajan_19008, C.cajan_21181, C.cajan_04470, C.cajan_20162, C.cajan_18450, C.cajan_35223, C.cajan_25607, C.cajan_02496, C.cajan_27937,
C.cajan_36771, C.cajan_00210, C.cajan_17425, C.cajan_31230, C.cajan_18507, C.cajan_28598, C.cajan_37380, C.cajan_21718, C.cajan_32642, C.cajan_18649, C.cajan_05966, C.cajan_07551, C.cajan_03403, C.cajan_48146, C.cajan_07333, C.cajan_23145, C.cajan_18944, C.cajan_35958, C.cajan_21925, C.cajan_28567, C.cajan_16917, C.cajan_30389, C.cajan_00061, C.cajan_08183, C.cajan_33633,
C.cajan_22528, C.cajan_07116, C.cajan_20524, C.cajan_02131, C.cajan_00597, C.cajan_05132, C.cajan_26569, C.cajan_39371, C.cajan_10899, C.cajan_07710, C.cajan_43637, C.cajan_40030, C.cajan_05805, C.cajan_27155, C.cajan_25713, C.cajan_10818, C.cajan_04461, C.cajan_05834, C.cajan_20071, C.cajan_36484, C.cajan_31740, C.cajan_26851, C.cajan_29532, C.cajan_17832, C.cajan_29457,
C.cajan_08204, C.cajan_29000, C.cajan_13220, C.cajan_15556, C.cajan_29673, C.cajan_27337, C.cajan_32877, C.cajan_11574, C.cajan_00794, C.cajan_26632, C.cajan_25989, C.cajan_09277, C.cajan_45214, C.cajan_02975, C.cajan_18806, C.cajan_29842, C.cajan_32509, C.cajan_12662, C.cajan_43212, C.cajan_05708, C.cajan_12484, C.cajan_03641, C.cajan_40829, C.cajan_12759, C.cajan_45481,
C.cajan_12678, C.cajan_33308, C.cajan_31744, C.cajan_27111, C.cajan_30483, C.cajan_27944, C.cajan_44781, C.cajan_14928, C.cajan_10078, C.cajan_31330, C.cajan_16678, C.cajan_28210, C.cajan_20351, C.cajan_42899, C.cajan_41138, C.cajan_01171

Regulon: C.cajan_36291 targets
